Glyoxylate and dicarboxylate metabolism - Enterobacter chuandaensis
KEGG pathway echu00630
Organism: Enterobacter chuandaensis (Prokaryotes > Bacteria > Enterobacteria > Enterobacter)
Projected from a reference pathway through KEGG orthologs, so not all of it need apply to this organism.
Only part of this genome's gene assignments is listed here.
Class: Metabolism > Carbohydrate metabolism

[Glyoxylate cycle (module M00012, complete in this genome)]
(1) Acetyl-CoA + Oxaloacetate <=> Citrate. Citrate + CoA <=> Acetyl-CoA + H2O + Oxaloacetate (R00351, EC 2.3.3.1). Catalysed by citrate synthase: RQP59_06675.
(2) Citrate <=> cis-Aconitate. Citrate <=> cis-Aconitate + H2O (R01325, EC 4.2.1.3). Catalysed by aconitate hydratase 2 / 2-methylisocitrate dehydratase: acnB (RQP59_04270), acnB (RQP59_12440); aconitate hydratase A / 2-methylisocitrate dehydratase: acnA (RQP59_11790).
(3) cis-Aconitate <=> Isocitrate. Isocitrate <=> cis-Aconitate + H2O (R01900, EC 4.2.1.3). Catalysed by aconitate hydratase 2 / 2-methylisocitrate dehydratase: acnB; aconitate hydratase A / 2-methylisocitrate dehydratase: acnA.
(4) Isocitrate => Glyoxylate. Isocitrate <=> Succinate + Glyoxylate (R00479, EC 4.1.3.1). Catalysed by isocitrate/methylisocitrate lyase: aceA (RQP59_01190).
(5) Acetyl-CoA + Glyoxylate <=> (S)-Malate. (S)-Malate + CoA <=> Acetyl-CoA + H2O + Glyoxylate (R00472, EC 2.3.3.9). Catalysed by malate synthase: aceB (RQP59_01185).
(6) (S)-Malate <=> Oxaloacetate. (S)-Malate + NAD+ <=> Oxaloacetate + NADH + H+ (R00342, EC 1.1.1.37). Catalysed by malate dehydrogenase: mdh (RQP59_21090).

[Further reactions]
* Acetyl-CoA => Acetoacetyl-CoA. 2 Acetyl-CoA <=> CoA + Acetoacetyl-CoA (R00238, EC 2.3.1.9). Catalysed by acetyl-CoA C-acetyltransferase: RQP59_19050.
* 2-Phosphoglycolate => Glycolate. 2-Phosphoglycolate + H2O <=> Glycolate + Orthophosphate (R01334, EC 3.1.3.18). Catalysed by phosphoglycolate phosphatase: gph (RQP59_21830).
* Hydrogen peroxide => Oxygen. 2 Hydrogen peroxide <=> Oxygen + 2 H2O (R00009, EC 1.11.1.6). Catalysed by catalase: katE (RQP59_09385).
* Glycine => L-Serine. 5,10-Methylenetetrahydrofolate + Glycine + H2O <=> Tetrahydrofolate + L-Serine (R00945, EC 2.1.2.1). Catalysed by glycine hydroxymethyltransferase: glyA (RQP59_17700).
* Hydroxypyruvate => D-Glycerate. D-Glycerate + NAD+ <=> Hydroxypyruvate + NADH + H+ (R01388, EC 1.1.1.81). Catalysed by glyoxylate/hydroxypyruvate/2-ketogluconate reductase: ghrB (RQP59_00910); glyoxylate/hydroxypyruvate reductase: ghrA (RQP59_08590).
* Hydroxypyruvate => D-Glycerate. D-Glycerate + NADP+ <=> Hydroxypyruvate + NADPH + H+ (R01392, EC 1.1.1.79, 1.1.1.81). Catalysed by glyoxylate/hydroxypyruvate/2-ketogluconate reductase: ghrB; glyoxylate/hydroxypyruvate reductase: ghrA.
* Glycine => Ammonia. Glycine + Tetrahydrofolate + NAD+ <=> 5,10-Methylenetetrahydrofolate + Ammonia + CO2 + NADH + H+ (R01221, EC 1.4.1.27). Catalysed by glycine cleavage system P protein (glycine dehydrogenase): gcvP (RQP59_19350); dihydrolipoyl dehydrogenase: lpdA (RQP59_04250); glycine cleavage system T protein (aminomethyltransferase): gcvT (RQP59_19360); glycine cleavage system H protein: gcvH (RQP59_19355).
* Formate <=> CO2. Formate + NAD+ <=> H+ + CO2 + NADH (R00519, EC 1.17.1.9). Catalysed by formate dehydrogenase major subunit: fdnG (RQP59_23355); formate dehydrogenase iron-sulfur subunit: fdxH (RQP59_23360); formate dehydrogenase subunit gamma: fdoI (RQP59_23365).
* Glycolate <=> Glyoxylate. Glycolate + NADP+ <=> Glyoxylate + NADPH + H+ (R00465, EC 1.1.1.79). Catalysed by glyoxylate/hydroxypyruvate/2-ketogluconate reductase: ghrB; glyoxylate/hydroxypyruvate reductase: ghrA.
* L-Glutamate => L-Glutamine. ATP + L-Glutamate + Ammonia <=> ADP + Orthophosphate + L-Glutamine (R00253, EC 6.3.1.2). Catalysed by glutamine synthetase: glnA (RQP59_23430).
* D-Glycerate <=> 2-Hydroxy-3-oxopropanoate. D-Glycerate + NAD+ <=> 2-Hydroxy-3-oxopropanoate + NADH + H+ (R01745, EC 1.1.1.60). Catalysed by 2-hydroxy-3-oxopropionate reductase: garR (RQP59_20600).
* D-Glycerate <=> 2-Hydroxy-3-oxopropanoate. D-Glycerate + NADP+ <=> 2-Hydroxy-3-oxopropanoate + NADPH + H+ (R01747, EC 1.1.1.60). Catalysed by 2-hydroxy-3-oxopropionate reductase: garR.
* Acetate => Acetyl-CoA. ATP + Acetate + CoA <=> AMP + Diphosphate + Acetyl-CoA (R00235, EC 6.2.1.1). Catalysed by acetyl-CoA synthetase: acs (RQP59_01975).
* 4-Hydroxy-2-oxoglutarate <=> Pyruvate + Glyoxylate (R00470, EC 4.1.3.42). Catalysed by 2-dehydro-3-deoxyphosphogluconate aldolase / (4S)-4-hydroxy-2-oxoglutarate aldolase: kdgA (RQP59_14185).
* N-Formylderivatives => Formate. 10-Formyltetrahydrofolate + H2O <=> Formate + Tetrahydrofolate (R00944, EC 3.5.1.10). Catalysed by formyltetrahydrofolate deformylase: purU (RQP59_11560).

[Modules complete in this genome]
* Glyoxylate cycle (M00012)
* Glycine cleavage system (M00621)
